Sphingolipid metabolism - Thermus thermophilus HB27
KEGG pathway tth00600
Organism: Thermus thermophilus HB27 (Prokaryotes > Bacteria > Deinococcota > Thermus)
Genes are placed on KEGG's reference pathway by orthology. The organism may not use every step.
Class: Metabolism > Lipid metabolism

Reactions:
- Digalactosylceramide => Galactosylceramide. Digalactosylceramide + H2O <=> Galactosylceramide + D-Galactose (R04019, EC 3.2.1.22). Catalysed by alpha-galactosidase: TT_P0072.
- alpha-D-Galactosyl-(1->4)-beta-D-galactosyl-(1->4)-beta-D-glucosyl-(1<->1)-ceramide => Lactosylceramide. alpha-D-Galactosyl-(1->4)-beta-D-galactosyl-(1->4)-beta-D-glucosyl-(1<->1)-ceramide + H2O <=> D-Galactose + Lactosylceramide (R03618, EC 3.2.1.22). Catalysed by alpha-galactosidase: TT_P0072.
